# Coenzyme metabolism > biotin biosynthesis > 7-keto-8-aminopelargonic acid (KAPA) synthase

Organism: Zea mays
Source: MapMan bin assignment (MapMan store resource 537)

Genes assigned to this bin (1):
- LOC100191565 (uncharacterized LOC100191565)

Identifier: 7.6.1
Parent bin: Coenzyme metabolism > biotin biosynthesis
